Organism: Rhizobium grahamii CCGE 502. Proteins placed by automatic annotation (unreviewed entries).

Sub-pathway: (R)-lactate from methylglyoxal
Step 2 of 2: hydroxyacylglutathione hydrolase (EC 3.1.2.6). Genes: gloB (RGCCGE502_22475, S3HBS1)
  an S-(2-hydroxyacyl)glutathione + H2O = a 2-hydroxy carboxylate + glutathione + H(+) [RHEA:21864]

Not placed at a step:
Other members. Genes: RGCCGE502_11871 (S3HK06)

Pathway: methylglyoxal degradation (secondary metabolite metabolism) in Rhizobium grahamii CCGE 502.
